EMBL GEMs Mycobacterium intermedium DSM 44049: Alanine and Aspartate Metabolism
Organism: Mycobacterium intermedium DSM 44049
7 reactions and 10 genes.
The model file names no subsystems; reactions are grouped by the subsystem or pathway that their identifiers have in BiGG, VMH, KEGG or MetaCyc, so a group may be only a fragment of its pathway.

1. Alanine racemase (ALAR), EC 5.1.1.1
   L-Alanine <=> D-Alanine  (cytosol)
   Genes: WP_069417516.1

2. D-Amino acid dehydrogenase (DAAD), EC 1.4.99.1
   D-Alanine + FAD + H2O => FADH2 + Ammonium + Pyruvate  (cytosol)
   Genes: WP_069418551.1

3. L-alanine transaminase (ALATA_L), EC 2.6.1.2
   2-Oxoglutarate + L-Alanine <=> L-Glutamate + Pyruvate  (cytosol)
   Genes: WP_069419815.1

4. Aspartate transaminase (ASPTA), EC 2.6.1.1
   2-Oxoglutarate + L-Aspartate <=> L-Glutamate + Oxaloacetate  (cytosol)
   Genes: WP_069419481.1 or WP_069419815.1 or WP_069419902.1

5. L-asparaginase (ASNN), EC 3.5.1.38
   L-Asparagine + H2O => L-Aspartate + Ammonium  (cytosol)
   Genes: WP_069417224.1

6. Asparagine synthase (glutamine-hydrolysing) (ASNS1), EC 6.3.5.4
   L-Aspartate + ATP + L-Glutamine + H2O => AMP + L-Asparagine + L-Glutamate + H+ + Diphosphate  (cytosol)
   Genes: WP_069417519.1 or WP_069420053.1

7. L-aspartate oxidase (ASPO1), EC 1.4.3.2
   L-Aspartate + H2O + O2 => Hydrogen peroxide + Ammonium + Oxaloacetate  (cytosol)
   Genes: WP_069417085.1 or WP_069419718.1

Genes: WP_069417516.1, WP_069419815.1, WP_069417224.1, WP_069417519.1, WP_069420053.1, WP_069417085.1, WP_069419718.1, WP_069419481.1, WP_069419902.1, WP_069418551.1